DTDP-L-rhamnose biosynthesis in Bacteroides stercoris

Class: Carbohydrate biosynthesis. Proteins placed by automatic annotation (unreviewed entries).

Member: dTDP-4-dehydrorhamnose 3,5-epimerase (EC 5.1.3.13). Genes: rfbC (AA415_02688, A0A120A139)
  dTDP-4-dehydro-6-deoxy-alpha-D-glucose = dTDP-4-dehydro-beta-L-rhamnose [RHEA:16969]
Member: dTDP-4-dehydrorhamnose reductase (EC 1.1.1.133). Genes: rmlD (AA415_00693, A0A120A3S3)
  dTDP-beta-L-rhamnose + NADP(+) = dTDP-4-dehydro-beta-L-rhamnose + NADPH + H(+) [RHEA:21796]
